eumelanin biosynthesis

Organism: Corchorus capsularis
Source: CcapsularisCyc enzyme list, placed on PMN pathways by enzyme name (computationally predicted pathway/genome database)

Identifier: PWY-6498
Synonyms: melanochrome biosynthesis; melanogenesis
Pathway class: Other Biosynthesis
Evidence in the reference record: computational

Summary (from the reference record of this pathway):
Summary from MetaCyc:

Eumelanin is a common type of melanin pigment, which is found in hair and skin. There are two types of eumelanin, black and brown, which differ by their pattern of polymer bonds. A small amount of black eumelanin in the absence of other pigments causes grey hair, while a small amount of brown eumelanin in the absence of other pigments causes yellow (blond) color hair.

Spectroscopic studies of the biosynthesis of eumelanin showed that it takes place in three chromophoric phases. The first phase corresponds to the formation of the red pigment L-dopachrome (λmax 475 nm) (see L-dopa and L-dopachrome biosynthesis). The second phase corresponds to a purple intermediate, which was designated melanochrome, with a broad absorption maximum at 540 nm, and the third phase is characterized by a general absorption due to eumelanin.

The oxidation of L-dopachrome to melanochrome occurs spontaneously in vitro but has been shown to be under enzymatic control in vivo. L-dopachrome is converted into two compounds - a spontaneous decarboxylation to 5,6-dihydroxyindole, and an enzymatic tautomerization to 5,6-dihydroxyindole-2-carboxylate [PMID 4031539]. Both of these products are then oxidized to quinones, which are polymerized to form melanochrome and eventually eumelanin.

In vertebrates, the pathway involves the activities of three related proteins, all members of the tyrosinase gene family: tyrosinase (HS01248), tyrosinase-related protein 1 (G-11989) and tyrosinase-related protein 2 (G-11991).

The enzymatic activities of tyrosinase and tyrosinase-related protein 2 (L-dopachrome tautomerase) are well established. Tyrosinase is the initial, rate-limiting enzyme of melanogenesis, catalyzing the first two steps from L-tyrosine via L-dopa to dopaquinone, which goes through a series of spontaneous reactions yielding L-dopachrome (see L-dopa and L-dopachrome biosynthesis). Subsequently, the G-11991-encoded L-dopachrome tautomerase converts L-dopachrome into 5,6-dihydroxyindole-2-carboxylate (DHICA).

The role of the third family member, G-11989, is less clear. Despite its structural similarity to Tyr and Dct, the enzymatic function of Tyrp1 is controversial and might be species-specific [PMID 11775055]. A MONOMER-15620 (DHICA oxidase) activity has been demonstrated for the murine G-11989 protein [PMID 8027058, 7813420, 7855068], but in humans HS01248 and not TYRP1 performs this function [PMID 9758418, 11171088]. As Tyr and Tyrp1 are part of the ‘melanogenic complex’ and are known to form heterodimers, it is possible that the main function of human Tyrp1 is to stabilize tyrosinase [PMID 7787879, 9822646, 18042623].

The two products of L-dopachrome oxidation, indole-5,6-quinone and indole-5,6-quinone-2-carboxylate, polymerize to form a mixture of different dimers and trimers, known under the name melanochrome. The polymerization can be induced by the presence of certain metal ions such as Ni2+ or Zn2+, but could also be catalyzed enzymatically by tyrosinase or by peroxidases. Different routes were shown to result in the formation of different compounds. For example, studies using 5,6-dihydroxyindole as substrate found that the predominant product was the 2-2'-linked dimer 2-(5,6-dihydroxy-1H-indol-2-yl)-1H-indole-5,6-diol when metal ions were added, but the 2-4'-linked dimer 2-(5,6-dihydroxy-1H-indol-4-yl)-1H-indole-5,6-diol when tyrosinase was added. When peroxidase was added to the reaction, the 2-4'-linked dimer was still formed, but a third product, the 2-7'-linked dimer 2-(5,6-dihydroxy-1H-indol-7-yl)-1H-indole-5,6-diol was also present. Similarly, when indole-5,6-quinone-2-carboxylate was used as substrate, the predominant product was the 4-4'-linked dimer 4-(2-carboxylato-5,6-dihydroxy-1H-indol-4-yl)-5,6-dihydroxy-1H-indole-2-carboxylate when metal ions were added, but the 4-7'-linked dimer 7-(2-carboxylato-5,6-dihydroxy-1H-indol-4-yl)-5,6-dihydroxy-1H-indole-2-carboxylate when tyrosinase was added.

Defects in TYR result in various forms of albinism. Mutations in TYRP1 in mice result in brown fur, but mutations in the human gene result in a form of oculocutaneous albinism (OCA3).

Reaction steps:
1. L-dopachrome => 5,6-dihydroxyindole-2-carboxylate (EC 5.3.3.12; DOPACHROME-DELTA-ISOMERASE-RXN)
   enzyme: L-dopachrome tautomerase, encoded by CCACVL1_06029, CCACVL1_10531
2. 5,6-dihydroxyindole-2-carboxylate + dioxygen + a reduced two electron carrier => indole-5,6-quinone-2-carboxylate + 2 H2O + an oxidized electron carrier (RXN-11406)
   no enzyme is linked to this step in the database
3. H+ + L-dopachrome => 5,6-dihydroxyindole + CO2 (RXN-11403; spontaneous)
4. 5,6-dihydroxyindole + dioxygen + a reduced two electron carrier => indole-5,6-quinone + 2 H2O + an oxidized electron carrier (RXN-11404)
   no enzyme is linked to this step in the database
5. indole-5,6-quinone + indole-5,6-quinone-2-carboxylate + 5,6-dihydroxyindole-2-carboxylate + 5,6-dihydroxyindole => melanochrome (RXN-11408)
   no enzyme is linked to this step in the database
   follows step 2
6. n melanochrome => eumelanin (RXN-11444)
   no enzyme is linked to this step in the database

Genes (2): CCACVL1_06029, CCACVL1_10531
